Path2Models BMID000000140914: Lipoic acid metabolism
Organism: Xanthomonas albilineans (strain GPE PC73 / CFBP 7063)
4 reactions and 2 genes.
The model assigns no subsystems; reactions are grouped by the KEGG pathway of their KEGG reaction, so a group may be only a fragment of its pathway. Arrows are two-way because the pipeline did not curate directions.

- 2 5'-deoxyadenosine + 2 L-methionine zwitterion + a [lipoyl-carrier protein] N6-lipoyl-L-lysine <-> 2 S-adenosyl-L-methionine + Protein N6-(octanoyl)lysine + 2 a sulfur acceptor in the intracellular. protein N6-(octanoyl)lysine:sulfur sulfurtransferase (EC 2.8.1.8), encoded by XALc_0817.
- apoprotein + octanoyl-[acyl-carrier protein] <-> Protein N6-(octanoyl)lysine + holo-[acyl-carrier protein] in the intracellular. octanoyl-[acp]:protein N6-octanoyltransferase (EC 2.3.1.181), encoded by XALc_0816.
- holo-[acyl-carrier protein] + a [lipoyl-carrier protein] N6-lipoyl-L-lysine <-> Lipoyl-[acp] + apoprotein in the intracellular. lipoyl-[acp]:protein N6-lipoyltransferase (EC 2.3.1.181), encoded by XALc_0816.
- 2 5'-deoxyadenosine + 2 L-methionine zwitterion + Lipoyl-[acp] <-> 2 S-adenosyl-L-methionine + 2 a sulfur acceptor + octanoyl-[acyl-carrier protein] in the intracellular. octanoyl-[acp]:sulfur sulfurtransferase (EC 2.8.1.8), encoded by XALc_0817.

Genes: XALc_0817, XALc_0816